# Phytohormone action > signalling peptides

Organism: Selaginella moellendorffii
Source: MapMan bin assignment (PLAZA 5.0)

Phytohormone action > signalling peptides > NCRP (non-cysteine-rich-peptide) category (30):
- SMO145G0052
- SMO347G0624
- SMO201G0210
- SMO361G0712
- SMO201G0187
- SMO114G0069
- SMO195G0038
- SMO116G0354
- SMO339G0038
- SMO172G0073
- SMO201G0235
- SMO367G0327
- SMO340G0079
- SMO367G0625
- SMO367G0345
- SMO328G0030
- SMO174G0112
- SMO358G0056
- SMO364G0306
- SMO361G0139
- SMO361G0538
- SMO116G0188
- SMO174G0207
- SMO116G0416
- SMO198G0070
- SMO197G0103
- SMO201G0037
- SMO118G0159
- SMO361G0111
- SMO201G0226

Phytohormone action > signalling peptides > CRP (cysteine-rich-peptide) category (39):
- SMO013G0022
- SMO111G0088
- SMO117G0069
- SMO117G0281
- SMO118G0043
- SMO118G0477
- SMO119G0127
- SMO134G0070
- SMO134G0200
- SMO141G0132
- SMO141G0245
- SMO143G0215
- SMO143G0292
- SMO146G0064
- SMO146G0342
- SMO147G0149
- SMO169G0021
- SMO172G0013
- SMO172G0030
- SMO196G0266
- SMO228G0063
- SMO228G0182
- SMO239G0050
- SMO239G0143
- SMO239G0192
- SMO304G0090
- SMO334G0066
- SMO339G0042
- SMO343G0137
- SMO351G0191
- SMO351G0340
- SMO356G0499
- SMO358G0434
- SMO364G0634
- SMO364G0747
- SMO364G0861
- SMO365G0033
- SMO367G0439
- SMO367G1298

Identifier: 11.10
Parent bin: Phytohormone action
Child terms with annotated genes: Phytohormone action > signalling peptides > NCRP (non-cysteine-rich-peptide) category (30); Phytohormone action > signalling peptides > CRP (cysteine-rich-peptide) category (39)
